Pathway: Pentose and glucuronate interconversions - Oryzias latipes (Japanese medaka)
KEGG pathway ola00040
Organism: Oryzias latipes (Japanese medaka) (Eukaryotes > Animals > Fishes > other Teleostei)
The steps and any description are KEGG's general ones. This genome's genes are matched to them by orthology.
Class: Metabolism > Carbohydrate metabolism

[Glucuronate pathway (uronate pathway) (module M00014, complete in this genome)]
(1) UDP-glucose <=> UDP-glucuronate. UDP-glucose + H2O + 2 NAD+ <=> UDP-glucuronate + 2 NADH + 2 H+ (R00286, EC 1.1.1.22). Catalysed by UDPglucose 6-dehydrogenase: ugdh (101166190).
(2) UDP-glucuronate <=> beta-D-Glucuronoside. UDP-glucuronate + ROH <=> UDP + beta-D-Glucuronoside (R01383, EC 2.4.1.17). Catalysed by glucuronosyltransferase: 100125517, 100125518, ugt5g1 (101159946), 101160151, 101165182, 101168388, 101170116, 101172907, 101173361, 101175367, 110013324.
(3) beta-D-Glucuronoside => D-Glucuronate. H2O + beta-D-Glucuronoside <=> D-Glucuronate + Alcohol (R01478, EC 3.2.1.31). Catalysed by beta-glucuronidase: gusb (101166074); klotho: kl (101168640).
(4) D-Glucuronate <=> L-Gulonate. L-Gulonate + NADP+ <=> D-Glucuronate + NADPH + H+ (R01481, EC 1.1.1.2). Catalysed by alcohol dehydrogenase (NADP+): akr1a1b (101172969), akr1a1a (101175168).
(5) L-Gulonate <=> 3-Dehydro-L-gulonate. L-Gulonate + NAD+ <=> 3-Dehydro-L-gulonate + NADH + H+ (R02640, EC 1.1.1.45). Catalysed by L-gulonate 3-dehydrogenase: cryl1 (101157739).
(6) 3-Dehydro-L-gulonate <=> L-Xylulose. Reaction R01905. No gene is listed for this step.
(7) L-Xylulose <=> Xylitol. Xylitol + NADP+ <=> L-Xylulose + NADPH + H+ (R01904, EC 1.1.1.10). Catalysed by L-xylulose reductase: dcxr (110015458).
(8) Xylitol <=> D-Xylulose. Xylitol + NAD+ <=> D-Xylulose + NADH + H+ (R01896, EC 1.1.1.14). Catalysed by L-iditol 2-dehydrogenase: sord (101165040).
(9) D-Xylulose <=> D-Xylulose 5-phosphate. ATP + D-Xylulose <=> ADP + D-Xylulose 5-phosphate (R01639, EC 2.7.1.17). Catalysed by xylulokinase: xylb (101161679).

[Further reactions]
  D-Glucose 1-phosphate => UDP-glucose. UTP + D-Glucose 1-phosphate <=> Diphosphate + UDP-glucose (R00289, EC 2.7.7.9). Catalysed by UTP--glucose-1-phosphate uridylyltransferase: ugp2b (101168232), 101169415.
  D-Glucuronate <=> D-Glucuronate 1-phosphate. ATP + D-Glucuronate <=> ADP + D-Glucuronate 1-phosphate (R01476, EC 2.7.1.43). Catalysed by glucuronokinase: gkup (101158375).
  Xylitol <=> D-Xylose. Xylitol + NADP+ <=> D-Xylose + NADPH + H+ (R01431, EC 1.1.1.21). Catalysed by aldehyde reductase: 101167259.
  D-Xylose => D-Xylonolactone. D-Xylose + NADP+ <=> D-Xylonolactone + NADPH + H+ (R01430, EC 1.1.1.179). Catalysed by dihydrodiol dehydrogenase / D-xylose 1-dehydrogenase (NADP): 101161387, 101170260.
  D-Ribulose 5-phosphate <=> D-Xylulose 5-phosphate (R01529, EC 5.1.3.1). Catalysed by ribulose-phosphate 3-epimerase: rpe (101169891).
  D-Ribulose <=> D-Ribulose 5-phosphate. ATP + D-Ribulose <=> ADP + D-Ribulose 5-phosphate (R01526, EC 2.7.1.47). Catalysed by D-ribulokinase: fggy (101172765).
  L-Arabitol <=> L-Arabinose. L-Arabitol + NAD+ <=> L-Arabinose + NADH + H+ (R01758, EC 1.1.1.21). Catalysed by aldehyde reductase: 101167259.
  L-Arabitol <=> L-Arabinose. L-Arabitol + NADP+ <=> L-Arabinose + NADPH + H+ (R01759, EC 1.1.1.21). Catalysed by aldehyde reductase: 101167259.
  D-Ribitol 5-phosphate <=> CDP-ribitol. CTP + D-Ribitol 5-phosphate <=> Diphosphate + CDP-ribitol (R02921, EC 2.7.7.40). Catalysed by D-ribitol-5-phosphate cytidylyltransferase: crppa (101160346).

[Compounds on the reference map, across all species]
Pyruvate; 2-Oxoglutarate; UDP-glucose; D-Glucose 1-phosphate; Glycerone phosphate; Glycerol; UDP-glucuronate; D-Xylose; D-Glucuronate; D-Ribulose 5-phosphate; 2-Dehydro-3-deoxy-D-gluconate; D-Arabinose; D-Xylulose 5-phosphate; L-Arabinose; Glycolaldehyde; D-Ribulose; D-Xylulose; L-Xylulose; D-Galacturonate; Xylitol; 2,5-Dioxopentanoate; Pectate; Ribitol; D-Lyxose; D-Xylonate; L-Ribulose; D-Mannonate; L-Arabitol; D-Tagaturonate; 3-Dehydro-L-gulonate; Pectin; CDP-ribitol; L-Gulonate; D-Altronate; D-Fructuronate; D-Ribitol 5-phosphate; L-Ribulose 5-phosphate; L-Lyxose; D-Arabitol; D-Xylonolactone; Digalacturonate; L-Glyceraldehyde; D-Xylono-1,4-lactone; beta-D-Glucuronoside; L-Xylulose 5-phosphate; 2-Dehydro-3-deoxy-D-xylonate; 5-Dehydro-4-deoxy-D-glucuronate; (4S)-4,6-Dihydroxy-2,5-dioxohexanoate; (4R,5S)-4,5,6-Trihydroxy-2,3-dioxohexanoate; D-Glucuronate 1-phosphate; L-Xylonate; L-Lyxonate; 4-(4-Deoxy-alpha-D-gluc-4-enuronosyl)-D-galacturonate; L-Xylulose 1-phosphate; 3-Dehydro-L-gulonate 6-phosphate; L-Galactonate; 2-Dehydro-3-deoxy-L-galactonate; 3,6-Anhydro-alpha-L-galactopyranose; 3,6-Anhydro-L-galactonate; D-Ribulose 1-phosphate; 4-Deoxy-L-threo-hex-4-enopyranuronate

[Modules complete in this genome]
  Glucuronate pathway (uronate pathway) (M00014)

[Related pathways]
  Glycolysis / Gluconeogenesis; Citrate cycle (TCA cycle); Pentose phosphate pathway; Galactose metabolism; Ascorbate and aldarate metabolism; Amino sugar and nucleotide sugar metabolism; Glycerolipid metabolism; Inositol phosphate metabolism; Riboflavin metabolism
